Organism: Hartmannibacter diazotrophicus. Proteins placed by automatic annotation (unreviewed entries).

Sub-pathway: L-glutamate from L-proline
Step 2 of 2: L-glutamate gamma-semialdehyde dehydrogenase (EC 1.2.1.88); proline dehydrogenase (EC 1.5.5.2). Genes: putA (HDIA_0649, A0A2C9D1R9)
  L-glutamate 5-semialdehyde + NAD(+) + H2O = L-glutamate + NADH + 2 H(+) [RHEA:30235]
  L-proline + a quinone = (S)-1-pyrroline-5-carboxylate + a quinol + H(+) [RHEA:23784]

Pathway: L-proline degradation into L-glutamate (amino-acid degradation) in Hartmannibacter diazotrophicus.
